Gluconeogenesis in Thermobispora bispora DSM 43833

Class: Carbohydrate biosynthesis. Proteins placed by automatic annotation (unreviewed entries).

Member: phosphoenolpyruvate carboxykinase (GTP) (EC 4.1.1.32). Genes: pckG (Tbis_3094, D6Y853)
  oxaloacetate + GTP = phosphoenolpyruvate + GDP + CO2 [RHEA:10388]
Member: fructose-bisphosphatase (EC 3.1.3.11). Genes: Tbis_3072 (D6Y7Q6)
  beta-D-fructose 1,6-bisphosphate + H2O = beta-D-fructose 6-phosphate + phosphate [RHEA:11064]
Member: triose-phosphate isomerase (EC 5.3.1.1). Genes: tpiA (Tbis_1991, D6Y1U7)
  D-glyceraldehyde 3-phosphate = dihydroxyacetone phosphate [RHEA:18585]
